Pathway: Starch and sucrose metabolism - Rhodocytophaga rosea
KEGG pathway rhoz00500
Organism: Rhodocytophaga rosea (Prokaryotes > Bacteria > Bacteroidota > Rhodocytophaga)
The steps and any description are KEGG's general ones. This genome's genes are matched to them by orthology.
Class: Metabolism > Carbohydrate metabolism

## Glycogen biosynthesis, glucose-1P => glycogen/starch (module M00854, complete in this genome)
(1) D-Glucose 1-phosphate => UDP-glucose. UTP + D-Glucose 1-phosphate <=> Diphosphate + UDP-glucose (R00289, EC 2.7.7.9). Catalysed by UTP--glucose-1-phosphate uridylyltransferase: GXP67_04475, galU (GXP67_25010).
(2) UDP-glucose => Amylose. UDP-glucose + Amylose <=> UDP + Amylose (R00292, EC 2.4.1.11). Catalysed by glycogen synthase: GXP67_03340.
(3) From the substrate of step 1: D-Glucose 1-phosphate => ADP-glucose. Reaction R00948. No gene is listed for this step.
(4) ADP-glucose => Amylose. ADP-glucose + Amylose <=> ADP + Amylose (R02421, EC 2.4.1.21). Catalysed by starch synthase: GXP67_16560.
(5) Amylose <=> Starch (R02110, EC 2.4.1.18). Catalysed by 1,4-alpha-glucan branching enzyme: glgB (GXP67_20595).

## Trehalose biosynthesis, D-glucose-1P => trehalose (module M00565, partly present)
(1) D-Glucose 1-phosphate => ADP-glucose. Reaction R00948. No gene is listed for this step.
(2) ADP-glucose => Amylose. Reaction R02421 (GXP67_16560), as in step 4 of module M00854.
(3) Amylose => Starch. Reaction R02110 (glgB), as in step 5 of module M00854.
(4) Starch => Maltodextrin. Starch + n H2O <=> (n+1) Maltodextrin (R11261, EC 3.2.1.68). Catalysed by isoamylase: glgX (GXP67_07395).
(5) Maltodextrin <=> 1-alpha-D-[(1->4)-alpha-D-Glucosyl](n-1)-alpha-D-glucopyranoside (R01824, EC 5.4.99.15). Catalysed by (1->4)-alpha-D-glucan 1-alpha-D-glucosylmutase: treY (GXP67_24210).
(6) 1-alpha-D-[(1->4)-alpha-D-Glucosyl](n-1)-alpha-D-glucopyranoside => alpha,alpha-Trehalose. 1-alpha-D-[(1->4)-alpha-D-Glucosyl](n-1)-alpha-D-glucopyranoside + H2O <=> alpha,alpha-Trehalose + Maltodextrin (R11256, EC 3.2.1.141). Catalysed by maltooligosyltrehalose trehalohydrolase: treZ (GXP67_17125), GXP67_19490.

## Glycogen degradation, glycogen => glucose-6P (module M00855, partly present)
(1) Starch => D-Glucose 1-phosphate. Starch + Orthophosphate <=> Amylose + D-Glucose 1-phosphate (R02111, EC 2.4.1.1). Catalysed by glycogen phosphorylase: glgP (GXP67_28475), glgP (GXP67_33920); 4-alpha-glucanotransferase: malQ (GXP67_24215).
(2) D-Glucose 1-phosphate <=> D-Glucose 6-phosphate (R08639, EC 5.4.2.2). Catalysed by phosphoglucomutase: GXP67_18595.

## Further reactions
* D-Glucose 1-phosphate => CDP-glucose. CTP + D-Glucose 1-phosphate <=> Diphosphate + CDP-glucose (R00956, EC 2.7.7.33). Catalysed by glucose-1-phosphate cytidylyltransferase: GXP67_10420, rfbF (GXP67_25715).
* D-Glucose => D-Glucose 6-phosphate. ATP + D-Glucose <=> ADP + D-Glucose 6-phosphate (R00299, EC 2.7.1.2). Catalysed by glucokinase: GXP67_30270, GXP67_23615, GXP67_30495, GXP67_24675.
* D-Glucose 6-phosphate <=> D-Fructose 6-phosphate (R00771, EC 5.3.1.9). Catalysed by glucose-6-phosphate isomerase: pgi (GXP67_33530).
* UDP-glucose + D-Glucose 6-phosphate => alpha,alpha'-Trehalose 6-phosphate. UDP-glucose + alpha-D-Glucose 6-phosphate <=> UDP + alpha,alpha'-Trehalose 6-phosphate (R02737, EC 2.4.1.15). Catalysed by trehalose 6-phosphate synthase/phosphatase: GXP67_27490.
* alpha,alpha'-Trehalose 6-phosphate => alpha,alpha-Trehalose. alpha,alpha'-Trehalose 6-phosphate + H2O <=> alpha,alpha-Trehalose + Orthophosphate (R02778, EC 3.1.3.12). Catalysed by trehalose 6-phosphate synthase/phosphatase: GXP67_27490.
* alpha-Maltose 1-phosphate => Amylose. alpha-Maltose 1-phosphate + Amylose(n) <=> Orthophosphate + Amylose(n+2) (R09994, EC 2.4.99.16). Catalysed by starch synthase (maltosyl-transferring): GXP67_20605.
* Cellobiose => D-Glucose. Cellobiose + H2O <=> 2 D-Glucose (R00306, EC 3.2.1.21). Catalysed by beta-glucosidase: GXP67_26460; beta-glucosidase: GXP67_23660.
* Cellulose => Cellodextrin. Cellulose + H2O <=> Cellulose + Cellodextrin (R11307, EC 3.2.1.4). Catalysed by endoglucanase: GXP67_18575, GXP67_23460.
* Cellodextrin => Cellobiose + D-Glucose. Cellodextrin + (n-2) H2O <=> (n-2) D-Glucose + Cellobiose (R02887, EC 3.2.1.21). Catalysed by beta-glucosidase: GXP67_26460; beta-glucosidase: GXP67_23660.
* Cellodextrin <=> Cellobiose (R11308, EC 3.2.1.4). Catalysed by endoglucanase: GXP67_18575, GXP67_23460.
* Starch <=> Dextrin + Maltose (R02112, EC 3.2.1.1). Catalysed by alpha-amylase: GXP67_13445; maltose alpha-D-glucosyltransferase / alpha-amylase: treS (GXP67_20600), GXP67_21045.
* Maltose => D-Glucose. Maltose + H2O <=> 2 D-Glucose (R00028, EC 3.2.1.20). Catalysed by alpha-glucosidase: GXP67_14110, GXP67_23530.
* Maltose <=> alpha,alpha-Trehalose (R01557, EC 5.4.99.16). Catalysed by maltose alpha-D-glucosyltransferase / alpha-amylase: treS, GXP67_21045.
* Maltose => D-Glucose + Amylose. Amylose + n D-Glucose <=> n Maltose (R05196, EC 2.4.1.25). Catalysed by 4-alpha-glucanotransferase: malQ.
* Dextrin => D-Glucose. Dextrin + H2O <=> D-Glucose + Dextrin (R01791, EC 3.2.1.10). Catalysed by oligo-1,6-glucosidase: GXP67_30825.
* Maltodextrin => Maltose. Maltodextrin + H2O <=> Maltose (R11262, EC 3.2.1.1). Catalysed by alpha-amylase: GXP67_13445; maltose alpha-D-glucosyltransferase / alpha-amylase: treS, GXP67_21045.
* Sucrose => D-Glucose + D-Fructose. Sucrose + H2O <=> D-Fructose + D-Glucose (R00801, EC 3.2.1.10, 3.2.1.20). Catalysed by oligo-1,6-glucosidase: GXP67_30825; alpha-glucosidase: GXP67_14110, GXP67_23530.
* D-Fructose => D-Fructose 6-phosphate. ATP + D-Fructose <=> ADP + D-Fructose 6-phosphate (R00760, EC 2.7.1.4). Catalysed by fructokinase: GXP67_20895, GXP67_28020, GXP67_32905.
* Isomaltose => D-Glucose. Isomaltose + H2O <=> alpha-D-Glucose + D-Glucose (R01718, EC 3.2.1.10). Catalysed by oligo-1,6-glucosidase: GXP67_30825.
* beta-D-Glucoside => D-Glucose. beta-D-Glucoside + H2O <=> D-Glucose + ROH (R03527, EC 3.2.1.21). Catalysed by beta-glucosidase: GXP67_26460; beta-glucosidase: GXP67_23660.

## Modules complete in this genome
* Glycogen biosynthesis, glucose-1P => glycogen/starch (M00854)
